Lipopolysaccharide biosynthesis in Psychroflexus aurantiacus

Class: Bacterial outer membrane biogenesis. Proteins placed by automatic annotation (unreviewed entries).

Member: 3-deoxy-8-phosphooctulonate synthase (EC 2.5.1.55). Genes: kdsA (G3567_03525, A0A6B3QZN1)
  D-arabinose 5-phosphate + phosphoenolpyruvate + H2O = 3-deoxy-alpha-D-manno-2-octulosonate-8-phosphate + phosphate [RHEA:14053]
